One subsystem of Citrobacter_braakii_strain_FDAARGOS_638_strain_Not_applicable_SEED_model (emmamglass/reconstructor), a genome-scale metabolic model of Citrobacter braakii: 16 reactions and 24 genes.
The model file names no subsystems; reactions are grouped by the subsystem or pathway that their identifiers have in BiGG, VMH, KEGG or MetaCyc, so a group may be only a fragment of its pathway.

1. (S)-lactaldehyde:NAD+ oxidoreductase, EC 1.2.1.-, 1.2.1.21, 1.2.1.22
   H2O + NAD + L-Lactaldehyde <-> NADH + 2 H+ + L-Lactate  (cytosol_0)
   Genes: fig|57706.84.peg.1133 or fig|57706.84.peg.1454 or fig|57706.84.peg.3653

2. (S)-Lactate:ferricytochrome-c 2-oxidoreductase, EC 1.1.2.3
   2 Cytochrome c3+ + L-Lactate <-> Pyruvate + 2 H+ + 2 Cytochrome c2+  (cytosol_0)
   Genes: fig|57706.84.peg.1149

3. Lactate ferricytochrome c 2 oxidoreductase, EC 1.1.2.4
   2 Cytochrome c3+ + D-Lactate <-> Pyruvate + 2 H+ + 2 Cytochrome c2+  (cytosol_0)
   Genes: fig|57706.84.peg.4578 or fig|57706.84.peg.3638

4. ATP:pyruvate,water phosphotransferase, EC 2.7.9.2
   H2O + ATP + Pyruvate -> Phosphate + AMP + Phosphoenolpyruvate + 3 H+  (cytosol_0)
   Genes: fig|57706.84.peg.4040

5. phosphate oxaloacetate carboxy lyase adding phosphatephosphoenolpyruvate forming, EC 4.1.1.31
   Phosphate + Oxaloacetate + H+ <-> H2O + CO2 + Phosphoenolpyruvate  (cytosol_0)
   Genes: fig|57706.84.peg.1516

6. Lactate NAD plus oxidoreductase, EC 1.1.1.28
   NAD + D-Lactate <-> NADH + Pyruvate + H+  (cytosol_0)
   Genes: (fig|57706.84.peg.4578 or fig|57706.84.peg.3638) or (fig|57706.84.peg.3638 or fig|57706.84.peg.4578)

7. Acetyl-CoA:formate C-acetyltransferase, EC 2.3.1.54
   Acetyl-CoA + Formate <-> CoA + Pyruvate  (cytosol_0)
   Genes: (fig|57706.84.peg.2904 or fig|57706.84.peg.2973 or fig|57706.84.peg.657) or (fig|57706.84.peg.2905 or fig|57706.84.peg.2972)

8. S lactate acetaldehyde lyase formate forming, EC 4.1.2.36
   L-Lactate <-> Formate + Acetaldehyde  (cytosol_0)
   Genes: fig|57706.84.peg.1993

9. diphosphate acetate phosphotransferase, EC 2.7.2.12
   PPi + Acetate <-> Phosphate + Acetylphosphate  (cytosol_0)
   Genes: fig|57706.84.peg.1867 or fig|57706.84.peg.2581

10. S Lactoylglutathione hydrolase, EC 3.1.2.6
   H2O + (R)-S-Lactoylglutathione -> GSH + H+ + D-Lactate  (cytosol_0)
   Genes: fig|57706.84.peg.2237

11. S Lactoylglutathione methylglyoxal lyase isomerizing, EC 4.4.1.5
   (R)-S-Lactoylglutathione <-> GSH + 2-Oxopropanal  (cytosol_0)
   Genes: fig|57706.84.peg.3920

12. acetyl CoA glyoxylate C acetyltransferase thioester hydrolysing carboxymethyl forming, EC 2.3.3.9, 4.1.3.2
   H2O + Acetyl-CoA + Glyoxalate -> CoA + H+ + L-Malate  (cytosol_0)
   Genes: fig|57706.84.peg.1566

13. (S)-Malate:(acceptor) oxidoreductase, EC 1.1.5.4
   FAD + H+ + L-Malate <-> Oxaloacetate + FADH2  (cytosol_0)
   Genes: fig|57706.84.peg.4671

14. diphosphate oxaloacetate carboxy lyase transphosphorylatingphosphoenolpyruvate forming, EC 4.1.1.38
   PPi + Oxaloacetate -> Phosphate + CO2 + Phosphoenolpyruvate  (cytosol_0)
   Genes: fig|57706.84.peg.454

15. S malate NAD plus oxidoreductase decarboxylating, EC 1.1.1.38, 1.1.1.39
   NAD + L-Malate -> NADH + CO2 + Pyruvate  (cytosol_0)
   Genes: fig|57706.84.peg.3751 or fig|57706.84.peg.204

16. (S)-Malate:NADP+ oxidoreductase(oxaloacetate-decarboxylating), EC 1.1.1.40
   NADP + L-Malate -> NADPH + CO2 + Pyruvate  (cytosol_0)
   Genes: fig|57706.84.peg.4877

Subsystem: Pyruvate metabolism